Organism: Oryza sativa Kitaake
Source: MapMan bin assignment (PLAZA 5.0)

Catalytic subunit (3):
OsKitaake02g183100, OsKitaake04g106500, OsKitaake04g106900

Regulatory subunit (2):
OsKitaake02g241800, OsKitaake11g093901

MapMan bin: Amino acid metabolism > biosynthesis > pyruvate family > pyruvate-derived amino acids > acetolactate synthase complex
Identifier: 4.1.3.2.1
Parent bin: Amino acid metabolism > biosynthesis > pyruvate family > pyruvate-derived amino acids
Child terms with annotated genes: Amino acid metabolism > biosynthesis > pyruvate family > pyruvate-derived amino acids > acetolactate synthase complex > catalytic subunit (3); Amino acid metabolism > biosynthesis > pyruvate family > pyruvate-derived amino acids > acetolactate synthase complex > regulatory subunit (2)
